superpathway of pyrimidine ribonucleotides de novo biosynthesis

Organism: Eucalyptus grandis
Source: EgrandisCyc enzyme list, placed on PMN pathways by enzyme name (computationally predicted pathway/genome database)

Identifier: PWY0-162
Synonyms: pyrimidine biosynthesis
Pathway class: Pyrimidine Ribonucleotide De Novo Biosynthesis
Part of: superpathway of pyrimidine deoxyribonucleotides de novo biosynthesis
Sub-pathways: UTP and CTP de novo biosynthesis; UMP biosynthesis I
Linked pathways: L-glutamine -> L-glutamine biosynthesis I; L-aspartate -> L-aspartate biosynthesis; CTP -> UTP and CTP dephosphorylation I -> pyrimidine deoxyribonucleotides de novo biosynthesis I
Evidence in the reference record: computational

Summary (from the reference record of this pathway):
General Background Pyrimidine and purine nucleoside triphosphates are the activated precursors of DNA and RNA. The pyrimidine deoxyribonucleoside triphosphates dCTP and dTTP are incorporated into DNA while the ribonucleoside triphosphates CTP and UTP are incorporated into RNA. In addition, their diphosphates form activated derivatives of other molecules, such as UDP-α-D-glucose, CMP-3-deoxy-β-D-manno-octulosonate and dTDP-α-D-fucopyranose, for use in biosynthesis of polysaccharides, glycoproteins and phospholipids [PMID 9576794, 12369616, 16024685, 16669783]. In addition to de novo biosynthesis, salvage pathways reutilize exogenous free bases and nucleosides and some of the resulting pyrimidine nucleotides can enter the de novo biosynthesis pathways (see pyrimidine ribonucleosides salvage I, pyrimidine nucleobases salvage I and pyrimidine deoxyribonucleosides salvage). The de novo biosynthetic pathways consume relatively large amounts of high energy phosphate and reducing power, and thus organisms prefer to use salvage pathways when possible. However, the de novo biosynthetic pathways are necessary when exogenous precursors are limiting. In order to conserve resources, the de novo pathways are regulated both by allosteric enzymes and at the gene expression level. These essential, evolutionarily conserved biosynthetic and salvage pathways are found in both prokaryotes and eukaryotes. The pyrimidine nucleotide de novo biosynthetic pathway derives in part from the central metabolic precursors oxaloacetate and D-ribose 5-phosphate. L-aspartate, a precursor of pyrimidine ribonucleotides, is derived from oxaloacetate, which is generated in the TCA cycle. About This Pathway The de novo biosynthesis of UMP appears to be one of the most ancient biochemical pathways as it is evolutionary conserved in all species. The pathway converts hydrogencarbonate, L-glutamine, L-aspartate and 5-phospho-α-D-ribose 1-diphosphate (PRPP) to UMP (UMP), a pyrimidine nucleotide that can be subsequently converted to all other pyrimidine nucleotides. The enzyme UMP kinase catalyzes the phosphorylation of UMP to form UDP. The eukaryotic enzyme also catalyzes the phosphorylation of CMP to CDP, and was thus named UMP/CMP kinase [PMID 15604701]. The penultimate enzyme in this pathway, nucleoside diphosphate kinase (NDK), catalyzes a reaction in which the terminal phosphate of a nucleoside triphosphate is transferred to a nucleoside diphosphate - in this case, the transfer of a phosphate from the purine ATP to the pyrimidine UDP, forming UTP. The enzyme has a broad substrate specificity, and is involved in the biosynthesis of several nucleoside-triphosphates, including formation of CTP from CDP. Interconversion between thymidine and cytidine nucleotides is possible only at the level of nucleoside triphosphates, by the glutamine (or ammonia)-dependent enzyme CTP synthase.

Reaction steps:
[UMP biosynthesis I]
1. 2 ATP + L-glutamine + hydrogen carbonate + H2O => L-glutamate + carbamoyl phosphate + 2 ADP + phosphate + 2 H+ (EC 6.3.5.5; CARBPSYN-RXN)
   enzyme: carbamoyl phosphate synthetase, encoded by Eucgr.F04457, Eucgr.I00242
2. L-aspartate + carbamoyl phosphate => H+ + N-carbamoyl-L-aspartate + phosphate (EC 2.1.3.2; ASPCARBTRANS-RXN)
   enzyme: aspartate carbamoyltransferase, encoded by Eucgr.F03492
3. H+ + N-carbamoyl-L-aspartate => (S)-dihydroorotate + H2O (EC 3.5.2.3; DIHYDROOROT-RXN)
   enzyme: dihydroorotase, encoded by Eucgr.K01040
4. an electron-transfer quinone + (S)-dihydroorotate [in] => an electron-transfer quinol + orotate [in] (EC 1.3.5.2; DIHYDROOROTATE-DEHYDROGENASE-RXN; location: inner membrane (sensu Gram-negative Bacteria))
   enzyme: dihydroorotate dehydrogenase, encoded by Eucgr.I02621
5. 5-phospho-α-D-ribose 1-diphosphate + orotate => orotidine 5'-phosphate + diphosphate (EC 2.4.2.10; OROPRIBTRANS-RXN)
   enzyme: orotate phosphoribosyltransferase, encoded by Eucgr.G03242
6. orotidine 5'-phosphate + H+ => UMP + CO2 (EC 4.1.1.23; OROTPDECARB-RXN)
   enzyme: orotidine-5'-phosphate decarboxylase, encoded by Eucgr.G03242
[UTP and CTP de novo biosynthesis]
7. ATP + UMP => ADP + UDP (EC 2.7.4.22, 2.7.4.14; RXN-12002)
   enzyme: UMP kinase, encoded by Eucgr.H04795, Eucgr.G00116, Eucgr.G00158, Eucgr.A02880, Eucgr.A01571, Eucgr.D01165, Eucgr.D01166, Eucgr.I00227, Eucgr.I02087
8. ATP + UDP => ADP + UTP (EC 2.7.4.6; UDPKIN-RXN)
   no enzyme is linked to this step in the database
9. ATP + UTP + L-glutamine + H2O => 2 H+ + ADP + phosphate + CTP + L-glutamate (EC 6.3.4.2; CTPSYN-RXN)
   enzyme: CTP synthetase, encoded by Eucgr.F01480, Eucgr.E04334, Eucgr.K03526

Genes (18): Eucgr.F04457, Eucgr.I00242, Eucgr.F03492, Eucgr.K01040, Eucgr.I02621, Eucgr.G03242, Eucgr.H04795, Eucgr.G00116, Eucgr.G00158, Eucgr.A02880, Eucgr.A01571, Eucgr.D01165, Eucgr.D01166, Eucgr.I00227, Eucgr.I02087, Eucgr.F01480, Eucgr.E04334, Eucgr.K03526
